Kluyveromyces_lactis (Yeast-Species-GEMs, models): Fatty acid elongation
Organism: Kluyveromyces lactis
32 reactions and 6 genes.

1. peroxisomal acyl-CoA thioesterase (r_0844), EC 3.1.2.2
   decanoyl-CoA + H2O → coenzyme A + decanoate + H+  (peroxisome)
   Genes: TES1

2. peroxisomal acyl-CoA thioesterase (r_0845), EC 3.1.2.2
   H2O + lauroyl-CoA → coenzyme A + H+ + laurate  (peroxisome)
   Genes: TES1

3. peroxisomal acyl-CoA thioesterase (r_0847), EC 3.1.2.2
   H2O + palmitoyl-CoA → coenzyme A + H+ + palmitate  (peroxisome)
   Genes: TES1

4. peroxisomal acyl-CoA thioesterase (r_0848), EC 3.1.2.2
   H2O + myristoyl-CoA → coenzyme A + H+ + myristate  (peroxisome)
   Genes: TES1

5. peroxisomal acyl-CoA thioesterase (r_0849), EC 3.1.2.2
   H2O + stearoyl-CoA → coenzyme A + H+ + stearate  (peroxisome)
   Genes: TES1

6. peroxisomal acyl-CoA thioesterase (r_0850), EC 3.1.2.2
   H2O + octanoyl-CoA → coenzyme A + H+ + octanoate  (peroxisome)
   Genes: TES1

7. enoyl-ACP reductase (butanoyl-ACP) (r_2151), EC 1.3.1.104
   H+ + NADPH + trans-but-2-enoyl-ACP → NADP(+) + butanoyl-ACP  (mitochondrion)
   Genes: ETR1

8. enoyl-ACP reductase (hexanoyl-ACP) (r_2152), EC 1.3.1.104
   H+ + NADPH + trans-hex-2-enoyl-ACP → NADP(+) + hexanoyl-ACP  (mitochondrion)
   Genes: ETR1

9. enoyl-ACP reductase (octanoyl-ACP) (r_2153), EC 1.3.1.104
   H+ + NADPH + trans-oct-2-enoyl-ACP → NADP(+) + octanoyl-ACP  (mitochondrion)
   Genes: ETR1

10. B-hydroxyacyl-CoA dehydratase (trans-tetradec-2-enoyl-CoA) (r_2168), EC 4.2.1.134
   (S)-3-hydroxytetradecanoyl-CoA ⇌ H2O + trans-tetradec-2-enoyl-CoA  (endoplasmic reticulum membrane)
   Genes: PHS1

11. trans-2-enoyl-CoA reductase (n-C14:0CoA) (r_2175), EC 1.3.1.93
   H+ + NADPH + trans-tetradec-2-enoyl-CoA → myristoyl-CoA + NADP(+)  (endoplasmic reticulum membrane)
   Genes: TSC13

12. B-hydroxyacyl-CoA dehydratase (trans-hexadec-2-enoyl-CoA) (r_2169), EC 4.2.1.134
   (S)-3-hydroxypalmitoyl-CoA ⇌ H2O + trans-hexadec-2-enoyl-CoA  (endoplasmic reticulum membrane)
   Genes: PHS1

13. trans-2-enoyl-CoA reductase (n-C16:0CoA) (r_2176), EC 1.3.1.93
   H+ + NADPH + trans-hexadec-2-enoyl-CoA → palmitoyl-CoA + NADP(+)  (endoplasmic reticulum membrane)
   Genes: TSC13

14. elongase II (3-oxooctadecanoyl-CoA) (r_2156), EC 2.3.1.199
   malonyl-CoA + H+ + palmitoyl-CoA → carbon dioxide + coenzyme A + 3-oxooctadecanoyl-CoA  (endoplasmic reticulum membrane)
   Genes: KLLA0_C03542g

15. B-hydroxyacyl-CoA dehydratase (trans-octadec-2-enoyl-CoA) (r_2170), EC 4.2.1.134
   3-hydroxyoctadecanoyl-CoA ⇌ H2O + trans-octadec-2-enoyl-CoA  (endoplasmic reticulum membrane)
   Genes: PHS1

16. trans-2-enoyl-CoA reductase (n-C18:0CoA) (r_2177), EC 1.3.1.93
   H+ + NADPH + trans-octadec-2-enoyl-CoA → stearoyl-CoA + NADP(+)  (endoplasmic reticulum membrane)
   Genes: TSC13

17. elongase II or III (3-oxoicosanoyl-CoA) (r_2157), EC 2.3.1.199
   malonyl-CoA + H+ + stearoyl-CoA → carbon dioxide + coenzyme A + 3-oxoicosanoyl-CoA  (endoplasmic reticulum membrane)
   Genes: KLLA0_C03542g or ELO3

18. B-hydroxyacyl-CoA dehydratase (trans-icos-2-enoyl-CoA) (r_2171), EC 4.2.1.134
   3-hydroxyicosanoyl-CoA ⇌ H2O + trans-icos-2-enoyl-CoA  (endoplasmic reticulum membrane)
   Genes: PHS1

19. trans-2-enoyl-CoA reductase (n-C20:0CoA) (r_2178), EC 1.3.1.93
   H+ + NADPH + trans-icos-2-enoyl-CoA → icosanoyl-CoA + NADP(+)  (endoplasmic reticulum membrane)
   Genes: TSC13

20. elongase II or III (3-oxodocosanoyl-CoA) (r_2158), EC 2.3.1.199
   malonyl-CoA + H+ + icosanoyl-CoA → carbon dioxide + coenzyme A + 3-oxodocosanoyl-CoA  (endoplasmic reticulum membrane)
   Genes: KLLA0_C03542g or ELO3

21. B-hydroxyacyl-CoA dehydratase (trans-docos-2-enoyl-CoA) (r_2172), EC 4.2.1.134
   3-hydroxydocosanoyl-CoA ⇌ H2O + trans-docos-2-enoyl-CoA  (endoplasmic reticulum membrane)
   Genes: PHS1

22. trans-2-enoyl-CoA reductase (n-C22:0CoA) (r_2179), EC 1.3.1.93
   H+ + NADPH + trans-docos-2-enoyl-CoA → docosanoyl-CoA + NADP(+)  (endoplasmic reticulum membrane)
   Genes: TSC13

23. elongase II or III (3-oxotetracosanoyl-CoA) (r_2159), EC 2.3.1.199
   malonyl-CoA + H+ + docosanoyl-CoA → carbon dioxide + coenzyme A + 3-oxotetracosanoyl-CoA  (endoplasmic reticulum membrane)
   Genes: KLLA0_C03542g or ELO3

24. B-hydroxyacyl-CoA dehydratase (trans-tetracos-2-enoyl-CoA) (r_2173), EC 4.2.1.134
   3-hydroxytetracosanoyl-CoA ⇌ H2O + trans-tetracos-2-enoyl-CoA  (endoplasmic reticulum membrane)
   Genes: PHS1

25. trans-2-enoyl-CoA reductase (n-C24:0CoA) (r_2180), EC 1.3.1.93
   H+ + NADPH + trans-tetracos-2-enoyl-CoA → tetracosanoyl-CoA + NADP(+)  (endoplasmic reticulum membrane)
   Genes: TSC13

26. elongase III (3-oxohexacosanoyl-CoA) (r_2160), EC 2.3.1.199
   malonyl-CoA + H+ + tetracosanoyl-CoA → carbon dioxide + coenzyme A + 3-oxohexacosanoyl-CoA  (endoplasmic reticulum membrane)
   Genes: ELO3

27. B-hydroxyacyl-CoA dehydratase (trans-hexacos-2-enoyl-CoA) (r_2174), EC 4.2.1.134
   (S)-3-hydroxyhexacosanoyl-CoA ⇌ H2O + trans-hexacos-2-enoyl-CoA  (endoplasmic reticulum membrane)
   Genes: PHS1

28. trans-2-enoyl-CoA reductase (n-C26:0CoA) (r_2181), EC 1.3.1.93
   H+ + NADPH + trans-hexacos-2-enoyl-CoA → NADP(+) + hexacosanoyl-CoA  (endoplasmic reticulum membrane)
   Genes: TSC13

29. peroxisomal acyl-CoA thioesterase (4:0) (r_2232), EC 3.1.2.2
   H2O + butanoyl-CoA → coenzyme A + H+ + butyrate  (peroxisome)
   Genes: TES1

30. peroxisomal acyl-CoA thioesterase (6:0) (r_2233), EC 3.1.2.2
   H2O + hexanoyl-CoA → coenzyme A + H+ + hexanoate  (peroxisome)
   Genes: TES1

31. peroxisomal acyl-CoA thioesterase (16:1) (r_2234), EC 3.1.2.2
   H2O + palmitoleoyl-CoA(4-) → coenzyme A + H+ + palmitoleate  (peroxisome)
   Genes: TES1

32. peroxisomal acyl-CoA thioesterase (18:1) (r_2235), EC 3.1.2.2
   H2O + oleoyl-CoA → coenzyme A + H+ + oleate  (peroxisome)
   Genes: TES1

Genes: TES1, ETR1, KLLA0_C03542g, ELO3, PHS1, TSC13